AMP biosynthesis via de novo pathway in Tepidibacter formicigenes DSM 15518

Class: Purine metabolism. Proteins placed by automatic annotation (unreviewed entries).

Sub-pathway: AMP from IMP
Step 1 of 2: adenylosuccinate synthase (EC 6.3.4.4). Genes: purA (SAMN02744037_02510, A0A1M6T4J0)
  IMP + L-aspartate + GTP = N(6)-(1,2-dicarboxyethyl)-AMP + GDP + phosphate + 2 H(+) [RHEA:15753]
Step 2 of 2: adenylosuccinate lyase (EC 4.3.2.2). Genes: SAMN02744037_02341 (A0A1M6SG06)
  (2S)-2-[5-amino-1-(5-phospho-beta-D-ribosyl)imidazole-4-carboxamido]succinate = 5-amino-1-(5-phospho-beta-D-ribosyl)imidazole-4-carboxamide + fumarate [RHEA:23920]
  N(6)-(1,2-dicarboxyethyl)-AMP = fumarate + AMP [RHEA:16853]
